Organism: Populus alba x Populus glandulosa

Receptors in cell-cell communication lists:
- Pag.A02G000279.1.v3.1: listed by PlantPhoneDB; from orthologs
- Pag.B12G001078.1.v3.1: listed by PlantPhoneDB; from orthologs

Ligand: Pag.B06G000208.1.v3.1